Pantothenate/CoA biosynthesis in Scardovia inopinata JCM 12537

Genome GCF_001042695.1 (Actinomycetota); 3 of 13 orthologous groups present.

- PanE, Ketopantoate reductase (COG1893; EC 1.1.1.169): SCIP_RS02855 (WP_196792689.1, 325 aa)
- CoaD, Phosphopantetheine adenylyltransferase (COG0669; EC 2.7.7.3): SCIP_RS05810 (WP_006293650.1, 160 aa)
- CoaE, Dephospho-CoA kinase (COG0237; EC 2.7.1.24): SCIP_RS02760 (WP_006292996.1, 216 aa)
Not found in this genome: PanB (COG0413), PanD (COG0853), GadA (COG0076), PanC (COG0414), aPPS (COG1701), CoaA (COG1072), PanK (COG5146), PoK (COG1829), CoaBC (COG0452), CAB4 (COG1019)
